# Penicillin and cephalosporin biosynthesis - Rhizobium phaseoli
KEGG pathway rpha00311
Organism: Rhizobium phaseoli (Prokaryotes > Bacteria > Alphaproteobacteria > Rhizobium)
Derived from the reference map by orthology, which does not show that the pathway is active here.
Class: Metabolism > Biosynthesis of other secondary metabolites

Penicillins (Penams) and cephalosporins (cephems) are beta-lactam antibiotics containing 6-aminopenicillanate (6-APA) and 7-aminocephalosporanate (7-ACA) nuclei, respectively. 6-APA and 7-ACA are key intermediates for a variety of semisynthetic penicillin and cephalosporin derivatives. Penicillins are produced only by fungi, while cephalosporins (including cephamycins) are produced by fungi and bacteria. Both antibiotics are synthesized from L-2-aminoadipate, L-cysteine and L-valine through a common pathway. It starts with the condensation of these three amino acids by the non-ribosomal peptide synthetase to form the tripeptide delta-(L-2-aminoadipyl)-L-cysteinyl-D-valine (ACV). The linear ACV tripeptide is then converted to bicyclic isopenicillin N by isopenicillin N synthase, in which the beta-lactam ring is formed. Isopenicillin N is the branch point of penicillin and cephalosporin pathways.

Reactions:
  Cephalosporin C => Deacetylcephalosporin C. Cephalosporin C + H2O <=> Deacetylcephalosporin C + Acetate (R03062, EC 3.1.1.41). Catalysed by cephalosporin-C deacetylase: AMC79_CH02658.
  Penicillin => Penicilloic acid. Penicillin + H2O <=> Penicilloic acid (R06363, EC 3.5.2.6). Catalysed by beta-lactamase class A: blaP (AMC79_CH01267).
